Organism: Sisymbrium irio
Source: PlantRegMap
Method: promoter scan with the factor's binding motif, no further support

Genes with the motif in their promoter (425):
676757146, 676704144, 676763196, 676770218, 676702770, 676783732, 676707698, 676783652, 676708620, 676771342, 676697040, 676772288, 676752404, 676759952, 676757318, 676722266, 676751452, 676789380, 676758284, 676774914, 676746868, 676794302, 676771028, 676743032, 676759998,
676729980, 676774082, 676713674, 676710072, 676783254, 676717110, 676769514, 676767492, 676756144, 676780338, 676713880, 676732040, 676741220, 676769908, 676781572, 676784232, 676709940, 676729808, 676792484, 676719002, 676720344, 676748984, 676766654, 676744408, 676783878,
676740976, 676766772, 676779232, 676710100, 676787068, 676743410, 676746170, 676719004, 676710486, 676748172, 676740378, 676762798, 676767080, 676790794, 676709450, 676768922, 676705724, 676778094, 676788040, 676713456, 676789214, 676768404, 676722432, 676772126, 676736900,
676792792, 676719210, 676794296, 676705278, 676791882, 676749360, 676786600, 676747028, 676728462, 676781534, 676772358, 676722876, 676777242, 676749362, 676738710, 676746176, 676718288, 676749252, 676780974, 676748042, 676729990, 676771544, 676733448, 676781134, 676765340,
676702386, 676790700, 676713628, 676735912, 676795048, 676764656, 676735280, 676748182, 676760146, 676707640, 676730824, 676787586, 676745036, 676771348, 676793366, 676785490, 676712412, 676781624, 676758990, 676700956, 676731744, 676791774, 676732002, 676704734, 676727752,
676727010, 676702244, 676763392, 676784342, 676793422, 676737050, 676779382, 676778008, 676715650, 676700632, 676718974, 676720310, 676741404, 676743618, 676786096, 676708218, 676702402, 676752352, 676790874, 676772576, 676713318, 676708164, 676786996, 676749250, 676733174,
676763540, 676706190, 676771384, 676715654, 676779426, 676720484, 676775958, 676727992, 676713776, 676730850, 676703792, 676768286, 676732758, 676788960, 676786808, 676731780, 676708062, 676775056, 676782988, 676758058, 676782984, 676745250, 676737126, 676774840, 676765148,
676718046, 676786926, 676742620, 676786524, 676726852, 676702146, 676782886, 676767734, 676772308, 676757646, 676699258, 676794840, 676781536, 676781700, 676790454, 676793430, 676708118, 676766746, 676767404, 676725438, 676772636, 676756434, 676794298, 676739330, 676744724,
676723998, 676698466, 676789880, 676746174, 676746104, 676764156, 676784302, 676751818, 676775178, 676782318, 676761912, 676703398, 676736052, 676780706, 676764938, 676744956, 676699950, 676754800, 676736476, 676709666, 676779566, 676765330, 676791820, 676771546, 676745676,
676792344, 676761162, 676703646, 676751104, 676776846, 676723078, 676735996, 676747476, 676707078, 676793878, 676720394, 676793736, 676774590, 676794970, 676760676, 676705066, 676768838, 676738304, 676726482, 676733384, 676753620, 676788266, 676745836, 676707430, 676716434,
676784910, 676716446, 676720242, 676758344, 676720724, 676784848, 676767398, 676751612, 676703916, 676782236, 676781556, 676719666, 676741080, 676734456, 676726806, 676766954, 676710754, 676757474, 676760796, 676786568, 676724150, 676788624, 676747130, 676719292, 676771216,
676779626, 676710102, 676786598, 676747400, 676753216, 676708720, 676726384, 676739526, 676760012, 676770234, 676777576, 676750016, 676786572, 676751170, 676750356, 676787698, 676773042, 676715488, 676741620, 676732286, 676745324, 676741646, 676716938, 676772124, 676747128,
676700552, 676729470, 676705030, 676746712, 676786570, 676790438, 676719860, 676711926, 676793854, 676703952, 676784014, 676728864, 676726228, 676713676, 676704066, 676743894, 676706704, 676718110, 676738842, 676755116, 676779094, 676738608, 676767286, 676744912, 676771862,
676741914, 676779624, 676713896, 676696578, 676728866, 676766118, 676786722, 676735982, 676729690, 676745150, 676733398, 676793830, 676765844, 676765674, 676747398, 676704318, 676792480, 676720144, 676775490, 676769864, 676793122, 676762078, 676713462, 676711954, 676753438,
676772196, 676752114, 676708604, 676703464, 676758154, 676710068, 676753816, 676761524, 676717696, 676775500, 676728138, 676722550, 676779864, 676753160, 676794842, 676791686, 676729572, 676787194, 676739518, 676712368, 676782800, 676739936, 676786978, 676741152, 676714264,
676707998, 676771660, 676745124, 676777570, 676702934, 676761782, 676701644, 676792642, 676725154, 676738302, 676777342, 676757266, 676792014, 676700794, 676706862, 676705498, 676755520, 676757310, 676728456, 676779386, 676779770, 676752206, 676768140, 676748298, 676784126,
676790524, 676757858, 676790370, 676779096, 676743650, 676741812, 676733284, 676765876, 676783556, 676786952, 676713770, 676776446, 676706320, 676721136, 676770796, 676718134, 676718042, 676767836, 676705296, 676707564, 676721916, 676716564, 676784990, 676778276, 676746632

Regulon: 676719170 targets
